A KEGG organism pathway
Organism: Thauera chlorobenzoica (Prokaryotes > Bacteria > Betaproteobacteria > Thauera)
The steps and any description are KEGG's general ones. This genome's genes are matched to them by orthology.

Reaction sequence 1 (genes listed for only part of it):
Step 1: 3-Phospho-D-glycerate => 3-Phosphonooxypyruvate. Reaction R01513. No gene is listed for this step.
Step 2: 3-Phosphonooxypyruvate => O-Phospho-L-serine. O-Phospho-L-serine + 2-Oxoglutarate <=> 3-Phosphonooxypyruvate + L-Glutamate (R04173, EC 2.6.1.52). Catalysed by phosphoserine aminotransferase: Tchl_2048.
Step 3: O-Phospho-L-serine => L-Serine. O-Phospho-L-serine + H2O <=> L-Serine + Orthophosphate (R00582, EC 3.1.3.3). Catalysed by phosphoserine phosphatase: Tchl_2646; phosphoserine / homoserine phosphotransferase: Tchl_1364.

Reaction sequence 2 (genes listed for only part of it):
Step 1: Formaldehyde => Glycerone. Reaction R01440. No gene is listed for this step.
Step 2: Glycerone => Glycerone phosphate. Reaction R01011. No gene is listed for this step.
Step 3: Glycerone phosphate <=> D-Fructose 1,6-bisphosphate. D-Fructose 1,6-bisphosphate <=> Glycerone phosphate + D-Glyceraldehyde 3-phosphate (R01068, EC 4.1.2.13). Catalysed by fructose-bisphosphate aldolase, class II: Tchl_3348.
Step 4: D-Fructose 1,6-bisphosphate => D-Fructose 6-phosphate. D-Fructose 1,6-bisphosphate + H2O <=> D-Fructose 6-phosphate + Orthophosphate (R00762, EC 3.1.3.11). Catalysed by fructose-1,6-bisphosphatase I: Tchl_0999.

Further reactions:
  Glycine => L-Serine. 5,10-Methylenetetrahydrofolate + Glycine + H2O <=> Tetrahydrofolate + L-Serine (R00945, EC 2.1.2.1). Catalysed by glycine hydroxymethyltransferase: Tchl_3309.
  2-Phospho-D-glycerate <=> Phosphoenolpyruvate. 2-Phospho-D-glycerate <=> Phosphoenolpyruvate + H2O (R00658, EC 4.2.1.11). Catalysed by enolase 1/2/3: Tchl_2169.
  Phosphoenolpyruvate => Oxaloacetate. Orthophosphate + Oxaloacetate <=> H2O + Phosphoenolpyruvate + CO2 (R00345, EC 4.1.1.31). Catalysed by phosphoenolpyruvate carboxylase: Tchl_1828.
  Oxaloacetate => (S)-Malate. (S)-Malate + NAD+ <=> Oxaloacetate + NADH + H+ (R00342, EC 1.1.1.37). Catalysed by malate dehydrogenase: Tchl_2315.
  Acetate <=> Acetyl phosphate. ATP + Acetate <=> ADP + Acetyl phosphate (R00315, EC 2.7.2.1). Catalysed by acetate kinase: Tchl_0765.
  Acetyl phosphate <=> Acetyl-CoA. Acetyl-CoA + Orthophosphate <=> CoA + Acetyl phosphate (R00230, EC 2.3.1.8). Catalysed by phosphate acetyltransferase: Tchl_0766.
  Acetate <=> Acetyl-CoA. ATP + Acetate + CoA <=> AMP + Diphosphate + Acetyl-CoA (R00235, EC 6.2.1.1). Catalysed by acetyl-CoA synthetase: Tchl_1007, Tchl_2541.
  (2R)-3-Sulfolactate => 3-Sulfopyruvate. (2R)-3-Sulfolactate + NAD+ <=> 3-Sulfopyruvate + NADH + H+ (R07136, EC 1.1.1.37). Catalysed by malate dehydrogenase: Tchl_2315.
  D-Fructose 6-phosphate => D-Fructose 1,6-bisphosphate. ATP + D-Fructose 6-phosphate <=> ADP + D-Fructose 1,6-bisphosphate (R00756, EC 2.7.1.11). Catalysed by ATP-dependent phosphofructokinase / diphosphate-dependent phosphofructokinase: Tchl_3149.
  L-Serine => 5,10-Methylenetetrahydromethanopterin. L-Serine + 5,6,7,8-Tetrahydromethanopterin <=> 5,10-Methylenetetrahydromethanopterin + Glycine + H2O (R09099, EC 2.1.2.1). Catalysed by glycine hydroxymethyltransferase: Tchl_3309.
  2-Phospho-D-glycerate <=> 3-Phospho-D-glycerate (R01518, EC 5.4.2.11, 5.4.2.12). Catalysed by 2,3-bisphosphoglycerate-independent phosphoglycerate mutase: Tchl_0028; 2,3-bisphosphoglycerate-dependent phosphoglycerate mutase: Tchl_3305.
  Formate => CO2. Formate + NAD+ <=> H+ + CO2 + NADH (R00519, EC 1.17.1.9). Catalysed by formate dehydrogenase major subunit: Tchl_0487, Tchl_3397; formate dehydrogenase iron-sulfur subunit: Tchl_0488; formate dehydrogenase subunit gamma: Tchl_0490; formate dehydrogenase beta subunit: Tchl_3398.
  Pyruvate => Phosphoenolpyruvate. ATP + Pyruvate + H2O <=> AMP + Phosphoenolpyruvate + Orthophosphate (R00199, EC 2.7.9.2). Catalysed by pyruvate, water dikinase: Tchl_2538.
  Methylamine => Formaldehyde. Methylamine + H2O + 2 Amicyanin <=> Formaldehyde + Ammonia + 2 Reduced amicyanin + 2 H+ (R00606, EC 1.4.9.1). Catalysed by quinohemoprotein amine dehydrogenase: Tchl_2123.
  S-(Hydroxymethyl)glutathione => S-Formylglutathione. S-(Hydroxymethyl)glutathione + NAD+ <=> S-Formylglutathione + NADH + H+ (R06983, EC 1.1.1.284). Catalysed by S-(hydroxymethyl)glutathione dehydrogenase / alcohol dehydrogenase: Tchl_0785.

Name of this pathway: Methane metabolism - Thauera chlorobenzoica
KEGG pathway tcl00680
Class: Metabolism > Energy metabolism

Methane is metabolized principally by methanotrophs and methanogens in the global carbon cycle. Methanotrophs consume methane as the only source of carbon, while methanogens produce methane as a metabolic byproduct. Methylotrophs, which are microorganisms that can obtain energy for growth by oxidizing one-carbon compounds, such as methanol and methane, are situated between methanotrophs and methanogens. Methanogens can obtain energy for growth by converting a limited number of substrates to methane under anaerobic conditions. Three types of methanogenic pathways are known: CO2 to methane, methanol to methane, and acetate to methane. Methanogens use 2-mercaptoethanesulfonate (CoM; coenzyme M) as the terminal methyl carrier in methanogenesis and have four enzymes for CoM biosynthesis. Coenzyme B-Coenzyme M heterodisulfide reductase (Hdr), requiring for the final reaction steps of methanogenic pathway, is divided into two types: cytoplasmic HdrABC in most methanogens and membrane-bound HdrED in Methanosarcina species. In methanotrophs and methyltrophs methane is oxidized to form formaldehyde, which is at the diverging point for further oxidation to CO2 for energy source and assimilation for biosynthesis. There are three pathways that convert formaldehyde to C2 or C3 compounds: serine pathway, ribulose monophosphate pathway, and xylulose monophosphate pathway. The first two pathways are found in prokaryotes and the third is found in yeast. As a special case of methylotrophs, various amines can be used as carbon sources in trimethylamine metabolism.
